Organism: Prochlorococcus marinus str. MIT 9303. Proteins placed by automatic annotation (unreviewed entries).

Sub-pathway: thiamine diphosphate from thiamine phosphate
Step 1 of 1: thiamine-phosphate kinase (EC 2.7.4.16). Genes: thiL (P9303_00281, A2C5M5)
  thiamine phosphate + ATP = thiamine diphosphate + ADP [RHEA:15913]

Not placed at a step:
Member: thiazole synthase (EC 2.8.1.10). Genes: thiG (P9303_00531, A2C5Q0)
  [ThiS sulfur-carrier protein]-C-terminal-Gly-aminoethanethioate + 2-iminoacetate + 1-deoxy-D-xylulose 5-phosphate = [ThiS sulfur-carrier protein]-C-terminal Gly-Gly + 2-[(2R,5Z)-2-carboxy-4-methylthiazol-5(2H)-ylidene]ethyl phosphate + 2 H2O + H(+) [RHEA:26297]

Pathway: thiamine diphosphate biosynthesis (cofactor biosynthesis) in Prochlorococcus marinus str. MIT 9303.
